# Selenocompound metabolism - Selenomonas sputigena
KEGG pathway ssg00450
Organism: Selenomonas sputigena (Prokaryotes > Bacteria > other Bacillota > Selenomonas)
Projected from a reference pathway through KEGG orthologs, so not all of it need apply to this organism.
Class: Metabolism > Metabolism of other amino acids

[Reactions]
  L-Selenocysteine => L-Alanine + Hydrogen selenide. L-Selenocysteine + Reduced acceptor <=> Hydrogen selenide + L-Alanine + Acceptor (R03599, EC 4.4.1.16). Catalysed by cysteine desulfurase / selenocysteine lyase: Selsp_1948.
  L-Selenocysteine => L-Selenocystathionine. O-Phosphorylhomoserine + L-Selenocysteine <=> L-Selenocystathionine + Orthophosphate (R04944, EC 2.5.1.48). Catalysed by cystathionine gamma-synthase: Selsp_2207.
  L-Selenocystathionine => Selenohomocysteine. L-Selenocystathionine + H2O <=> Selenohomocysteine + Ammonia + Pyruvate (R04941, EC 4.4.1.13). Catalysed by cysteine-S-conjugate beta-lyase: Selsp_2205.
  Selenohomocysteine => L-Selenomethionine. Selenohomocysteine + 5-Methyltetrahydropteroyltri-L-glutamate <=> L-Selenomethionine + Tetrahydropteroyltri-L-glutamate (R09365, EC 2.1.1.13). Catalysed by 5-methyltetrahydrofolate--homocysteine methyltransferase: Selsp_2287.
  L-Selenomethionine => Selenomethionyl-tRNA(Met). ATP + L-Selenomethionine + tRNA(Met) <=> AMP + Diphosphate + Selenomethionyl-tRNA(Met) (R04773, EC 6.1.1.10). Catalysed by methionyl-tRNA synthetase: Selsp_0524.
  L-Selenocysteine => L-Selenocystathionine. O-Succinyl-L-homoserine + L-Selenocysteine <=> L-Selenocystathionine + Succinate (R04946, EC 2.5.1.48). Catalysed by cystathionine gamma-synthase: Selsp_2207.
  Selenite => Hydrogen selenide. Hydrogen selenide + 3 NADP+ + 3 H2O <=> Selenite + 3 NADPH + 5 H+ (R03596, EC 1.8.1.9). Catalysed by thioredoxin reductase (NADPH): Selsp_0224, Selsp_0305, Selsp_2056.
  Methylselenic acid => Methaneselenol. 2 NADPH + 2 H+ + Methylselenic acid <=> 2 NADP+ + 2 H2O + Methaneselenol (R09372, EC 1.8.1.9). Catalysed by thioredoxin reductase (NADPH): Selsp_0224, Selsp_0305, Selsp_2056.
